SMARCA5: predicted functional interactions
Reactome functional interaction network. Organism: Homo sapiens.

SMARCA5 has a predicted functional interaction (classifier score) with ATM (0.89), BAZ1A (0.98), BLM (0.88), BPTF (0.88), CBX3 (0.93), CDC5L (0.94), CDK2 (0.89), CHD3 (0.92), CHD4 (0.92), CHRAC1 (0.92), CIC (0.91), CLN5 (0.91), COPS5 (0.89), CREB1 (0.92), DDB1 (0.88), DDX3X (0.89), DHX9 (0.89), EED (0.91), EP400 (0.91), EZH2 (0.92), FANCD2 (0.91), FBL (0.88), FOXB1 (0.89), FOXC1 (0.89), FOXC2 (0.89), FOXE1 (0.89), FOXG1 (0.91), FOXK2 (0.90), FOXL1 (0.89), FOXQ1 (0.89), FOXS1 (0.89), GATA1 (0.89), GATA4 (0.92), GATAD2A (0.91), GATAD2B (0.91), GSK3A (0.89), H2AC21 (0.89), H2AC4 (0.89), H2AZ1 (0.89), H2BC21 (0.89), H2BC3 (0.89), HDGF (0.89), HEATR1 (0.88), HIRA (0.90), HMGB1 (0.92), HNRNPC (0.88), HNRNPU (0.91), HSPA5 (0.93), HUWE1 (0.90), ING4 (0.89), INO80 (0.92), KDM1A (0.94), KLF3 (0.90), LMNA (0.88), MACROH2A1 (0.89), MAF (0.91), MBD2 (0.94), MBD3 (0.91), MSH2 (0.94), MTA1 (0.91), MTA2 (0.95), MTA3 (0.89), MTF1 (0.90), MYBL2 (0.89), NAA15 (0.88), NAA40 (0.89), NCOR1 (0.89), PARP1 (0.93), POLE3 (0.93), PRKDC (0.92), RAD21 (0.92), RBBP5 (0.95), RBM14 (0.90), RCOR1 (0.93), RIGI (0.92), RNF168 (0.89), RNF2 (0.93), RPA1 (0.94), RPA2 (0.93), RRP1B (0.90), RUVBL2 (0.88), SATB1 (0.91), SFPQ (0.91), SMARCA1 (0.98), SMARCA2 (0.95), SMARCA4 (0.96), SMARCAD1 (0.96), SMARCB1 (0.93), SMARCC1 (0.95), SMARCC2 (0.97), SMC1A (0.94), SMC2 (0.89), SMC3 (0.95), SMC5 (0.90), SMC6 (0.92), SNW1 (0.89), SOX2 (0.94), SRRT (0.89), SSRP1 (0.93), SUPT16H (0.95), SUZ12 (0.91), TAF6 (0.88), TBX5 (0.91), TEAD2 (0.89), TFAM (0.93), TOP1 (0.95), TRIM28 (0.90), TTF2 (0.88), UBTF (0.91), USP36 (0.89), USP7 (0.91), VCP (0.89), WDR5 (0.88), WDR76 (0.89), XRCC5 (0.95), XRCC6 (0.94), YY1 (0.89), ZBTB7A (0.91), ZFP91 (0.90).